Nitrogen metabolism in Corynebacterium humireducens NBRC 106098 DSM 45392
Subsystem of EMBL GEMs Corynebacterium humireducens NBRC 106098 DSM 45392, a genome-scale metabolic model of Corynebacterium humireducens NBRC 106098 DSM 45392. It holds 4 reactions and 3 genes.
The model file names no subsystems; reactions are grouped by the subsystem or pathway that their identifiers have in BiGG, VMH, KEGG or MetaCyc, so a group may be only a fragment of its pathway.

1. GLYCL 2, EC 2.1.2.10
   CO2 + 5,10-Methylenetetrahydrofolate + NADH + Ammonium => Glycine + NAD+ + 5,6,7,8-Tetrahydrofolate  (cytosol)
   Genes: WP_040086272.1

2. Carboxylic acid dissociation
   CO2 + H2O <=> Carbonic acid  (cytosol)
   Genes: WP_040086758.1

3. Nitric oxide dioxygenase, EC 1.14.12.17
   NADH + 2 Nitric oxide + 2 O2 => H+ + NAD+ + 2 Nitrate  (cytosol)
   Genes: WP_040086771.1

4. Nitric oxide dioxygenase, EC 1.14.12.17
   NADPH + 2 Nitric oxide + 2 O2 => H+ + NADP+ + 2 Nitrate  (cytosol)
   Genes: WP_040086771.1